One subsystem of EMBL GEMs Flavobacterium daejeonense DSM 17708, a genome-scale metabolic model of Flavobacterium daejeonense DSM 17708: 6 reactions and 6 genes.
The model file names no subsystems; reactions are grouped by the subsystem or pathway that their identifiers have in BiGG, VMH, KEGG or MetaCyc, so a group may be only a fragment of its pathway.

reaction | equation | compartment | EC | gene rule | PMID
Acetate kinase | Acetate + ATP ⇌ Acetyl phosphate + ADP | cytosol | 2.7.2.15 | WP_026715202.1 | -
Phosphotransacetylase | Acetyl-CoA + Phosphate ⇌ Acetyl phosphate + CoA | cytosol | 2.3.1.8 | WP_026715203.1 | -
Acetyl-CoA synthetase | Acetate + ATP + CoA → Acetyl-CoA + AMP + Diphosphate | cytosol | 6.2.1.1 | WP_026712752.1 or WP_026713665.1 | -
Alcohol dehydrogenase (ethanol) | Ethanol + NAD+ ⇌ Acetaldehyde + H+ + NADH | cytosol | 1.1.1.71 | WP_026712436.1 | -
Aldose reductase (acetol) | Acetol + H+ + NADPH → (S)-Propane-1,2-diol + NADP+ | cytosol | - | - | -
(S)-Malate:(acceptor) oxidoreductase | FAD + L-Malate → FADH2 + Oxaloacetate | cytosol | 1.1.5.4 | WP_026713901.1 | -

Subsystem: Pyruvate metabolism